Metabolic network seed_Seed243274_1 of Thermotoga maritima (strain ATCC 43589 / DSM 3109 / JCM 10099 / NBRC 100826 / MSB8): one group of reactions.

- glutamate racemase (rxn00193): D-glutamate <=> L-glutamate [cytoplasm]
- L-ribulose-5-phosphate 4-epimerase (rxn04082): D-xylulose 5-phosphate <=> L-ribulose 5-phosphate [cytoplasm]. Genes: peg.279
- D-Ribulose-5-phosphate 3-epimerase (rxn01116): D-ribulose 5-phosphate <=> D-xylulose 5-phosphate [cytoplasm]. Genes: peg.1701
- UDP-N-acetyl-D-glucosamine 2-epimerase (rxn00292): UDP + N-acetyl-D-mannosamine + H(+) <=> UDP-N-acetyl-alpha-D-glucosamine + H2O [cytoplasm]. Genes: peg.1024 or peg.604
- ADP-D-glycero-D-manno-heptose 6-epimerase (rxn03511): ADP-D-glycero-beta-D-manno-heptose <=> ADP-L-glycero-beta-D-manno-heptose [cytoplasm]
- dTDP-4-dehydro-6-deoxy-D-glucose 3,5-epimerase (rxn02000): dTDP-4-dehydro-beta-L-rhamnose <=> dTDP-4-dehydro-6-deoxy-alpha-D-glucose [cytoplasm]
- UDP-N-acetyl-D-glucosamine 4-epimerase (rxn00295): UDP-N-acetyl-alpha-D-galactosamine <=> UDP-N-acetyl-alpha-D-glucosamine [cytoplasm]. Genes: peg.503
- UDP-N-acetyl-D-glucosamine 2-epimerase (rxn00297): UDP-N-acetyl-alpha-D-mannosamine <=> UDP-N-acetyl-alpha-D-glucosamine [cytoplasm]. Genes: peg.1024 or peg.604
- UDP-glucose 4-epimerase (rxn00214): UDP-alpha-D-galactose <=> UDP-alpha-D-glucose [cytoplasm]. Genes: peg.503
- alanine racemase (rxn00283): D-alanine <=> L-alanine [cytoplasm]
- LL-2,6-Diaminoheptanedioate 2-epimerase (rxn01974): meso-2,6-diaminopimelate <=> (2S,6S)-2,6-diaminopimelate [cytoplasm]. Genes: peg.1506

Group: Isomerases: racemases and epimerases (EC 5.1)
